# col1a2
Organism: Danio rerio

Receptors in cell-cell communication lists:
cd44b: listed by CellChatDB, ConnectomeDB2025; COLLAGEN signalling; ecm-receptor; KEGG: mmu04512; inferred from the human pair; PMID 1730778
ITGA10_ITGB1: listed by CellChatDB; COLLAGEN signalling; ecm-receptor; KEGG: mmu04512
ITGA11_ITGB1: listed by CellChatDB; COLLAGEN signalling; ecm-receptor; KEGG: mmu04512
ITGA1_ITGB1: listed by CellChatDB; COLLAGEN signalling; ecm-receptor; KEGG: mmu04512
ITGA2_ITGB1: listed by CellChatDB; COLLAGEN signalling; ecm-receptor; KEGG: mmu04512
ITGA3_ITGB1: listed by CellChatDB; COLLAGEN signalling; ecm-receptor; KEGG: mmu04512
ITGA9_ITGB1: listed by CellChatDB; COLLAGEN signalling; ecm-receptor; KEGG: mmu04512
cd44a: listed by CellChatDB; COLLAGEN signalling; ecm-receptor; KEGG: mmu04512
ddr1: listed by ConnectomeDB2025; inferred from the human pair; PMID 16440311, 9659899, 9659900
ddr2b: listed by ConnectomeDB2025; inferred from the human pair; PMID 9659899, 9659900
itga1: listed by ConnectomeDB2025; inferred from the human pair; PMID 16043429
itga11b: listed by ConnectomeDB2025; inferred from the human pair; PMID 10464311, 30632962
itga2.2: listed by ConnectomeDB2025; inferred from the human pair; PMID 16043429, 33026975
itgav+itgb8: listed by CellChatDB; COLLAGEN signalling; ecm-receptor; KEGG: mmu04512
itgb1a: listed by ConnectomeDB2025; inferred from the human pair; PMID 10464311, 31987794
sdc4: listed by CellChatDB; COLLAGEN signalling; ecm-receptor; KEGG: mmu04512